Lipoprotein biosynthesis (signal peptide cleavage) in Candidatus Campylobacter infans

Class: Protein modification. Proteins placed by automatic annotation (unreviewed entries).

Other members. Genes: lspA (CINF_0396, A0A7H9CFR5)
